L-proline degradation into L-glutamate in Roseivivax halodurans JCM 10272

Class: Amino-acid degradation. Proteins placed by automatic annotation (unreviewed entries).

Sub-pathway: L-glutamate from L-proline
Step 2 of 2: L-glutamate gamma-semialdehyde dehydrogenase (EC 1.2.1.88); proline dehydrogenase (EC 1.5.5.2). Genes: OCH239_20750 (X7EFS0)
  L-glutamate 5-semialdehyde + NAD(+) + H2O = L-glutamate + NADH + 2 H(+) [RHEA:30235]
  L-proline + a quinone = (S)-1-pyrroline-5-carboxylate + a quinol + H(+) [RHEA:23784]
